# Tyrosine metabolism - Candidatus Accumulibacter phosphatis
KEGG pathway app00350
Organism: Candidatus Accumulibacter phosphatis (Prokaryotes > Bacteria > Betaproteobacteria > Accumulibacter)
Genes are placed on KEGG's reference pathway by orthology. The organism may not use every step.
Class: Metabolism > Amino acid metabolism

Tyrosine degradation, tyrosine => homogentisate (module M00044, partly present)
1) L-Tyrosine <=> 3-(4-Hydroxyphenyl)pyruvate. L-Tyrosine + 2-Oxoglutarate <=> 3-(4-Hydroxyphenyl)pyruvate + L-Glutamate (R00734, EC 2.6.1.57, 2.6.1.9). Catalysed by histidinol-phosphate aminotransferase: CAP2UW1_4034, CAP2UW1_2902; aromatic-amino-acid transaminase: CAP2UW1_2333.
2) 3-(4-Hydroxyphenyl)pyruvate => Homogentisate. Reaction R02521. No gene is listed for this step.
3) Homogentisate => 4-Maleylacetoacetate. Reaction R02519. No gene is listed for this step.
4) 4-Maleylacetoacetate <=> 4-Fumarylacetoacetate (R03181, EC 5.2.1.2). Catalysed by maleylacetoacetate isomerase: CAP2UW1_2310.
5) 4-Fumarylacetoacetate => Acetoacetate + Fumarate. Acetoacetate + Fumarate <=> 4-Fumarylacetoacetate + H2O (R01364, EC 3.7.1.2). Catalysed by fumarylacetoacetate (FAA) hydrolase: CAP2UW1_2311.

Further reactions
- 3-Fumarylpyruvate => Pyruvate + Fumarate. 3-Fumarylpyruvate + H2O <=> Fumarate + Pyruvate (R01085, EC 3.7.1.20). Catalysed by fumarylpyruvate hydrolase: CAP2UW1_4048.
- Succinate semialdehyde => Succinate. Succinate semialdehyde + NAD+ + H2O <=> Succinate + NADH + H+ (R00713, EC 1.2.1.16). Catalysed by succinate-semialdehyde dehydrogenase / glutarate-semialdehyde dehydrogenase: CAP2UW1_2841, CAP2UW1_4210.
- Succinate semialdehyde => Succinate. Succinate semialdehyde + NADP+ + H2O <=> Succinate + NADPH + H+ (R00714, EC 1.2.1.16, 1.2.1.79). Catalysed by succinate-semialdehyde dehydrogenase / glutarate-semialdehyde dehydrogenase: CAP2UW1_2841, CAP2UW1_4210.
- 3,4-Dihydroxyphenylethyleneglycol <=> 3,4-Dihydroxymandelaldehyde. 3,4-Dihydroxyphenylethyleneglycol + NAD+ <=> 3,4-Dihydroxymandelaldehyde + NADH + H+ (R04880, EC 1.1.1.1). Catalysed by S-(hydroxymethyl)glutathione dehydrogenase / alcohol dehydrogenase: CAP2UW1_1902; alcohol dehydrogenase, propanol-preferring: CAP2UW1_1635, CAP2UW1_0139.

Compounds on the reference map, across all species
Pyruvate; Succinate; L-Tyrosine; Fumarate; Phenol; Acetoacetate; Succinate semialdehyde; 3,4-Dihydroxy-L-phenylalanine; Tyramine; Hydroquinone; Homogentisate; L-Noradrenaline; 2,5-Dihydroxybenzoate; 4-Hydroxyphenylacetate; L-Adrenaline; 4-Coumarate; Dopaquinone; 4-Maleylacetoacetate; 3,5-Diiodo-L-tyrosine; 4-Fumarylacetoacetate; 3,4-Dihydroxyphenylacetate; 3-(4-Hydroxyphenyl)pyruvate; Maleic acid; L-Dopachrome; Thyroxine; Rosmarinate; Maleylpyruvate; N-Methyltyramine; Triiodothyronine; 3-Fumarylpyruvate; 3-Iodo-L-tyrosine; 2-Oxohept-3-enedioate; 4-Chlorophenylacetate; Dopamine; 4-Hydroxyphenylacetaldehyde; (R)-3-(4-Hydroxyphenyl)lactate; 3,4-Dihydroxyphenylacetaldehyde; 3-(3,4-Dihydroxyphenyl)pyruvate; 5-Carboxy-2-oxohept-3-enedioate; 5,6-Dihydroxyindole-2-carboxylate; 5-Carboxymethyl-2-hydroxymuconate; 3-Amino-3-(4-hydroxyphenyl)propanoate; 2-Hydroxy-5-carboxymethylmuconate semialdehyde; 4-(L-Alanin-3-yl)-2-hydroxy-cis,cis-muconate 6-semialdehyde; 5-(L-Alanin-3-yl)-2-hydroxy-cis,cis-muconate 6-semialdehyde; 4-Hydroxyphenylacetyl-CoA; 2-Hydroxy-3-(4-hydroxyphenyl)propenoate; 3,4-Dihydroxyphenylethyleneglycol; 3,4-Dihydroxymandelaldehyde; 5,6-Dihydroxyindole; Indole-5,6-quinone; 3,4-Dihydroxymandelate; 3-Methoxy-4-hydroxyphenylacetaldehyde; Homovanillate; 3-Methoxy-4-hydroxyphenylglycolaldehyde; 3-Methoxy-4-hydroxymandelate; Gentisate aldehyde; 3-Methoxytyramine; L-Metanephrine; L-Normetanephrine; 3-Hydroxyphenylacetate; 3-Methoxy-4-hydroxyphenylethyleneglycol; 4-Hydroxyphenylacetylglutamic acid; p-Hydroxyphenylacetylglycine; 2-Hydroxyhepta-2,4-dienedioate; 2-Carboxy-2,3-dihydro-5,6-dihydroxyindole; 4-Hydroxyphenylethanol; Salidroside; Stizolobate; Stizolobinate; Hordenine; 2,4-Dihydroxyhept-2-enedioate; 3,4-Dihydroxyphenylpropanoate; Cysteinyldopa; Phaeomelanin; Eumelanin; 5,6-Indolequinone-2-carboxylic acid; (R)-3-(3,4-Dihydroxyphenyl)lactate

Related pathways
- Citrate cycle (TCA cycle); Phenylalanine metabolism; Phenylalanine, tyrosine and tryptophan biosynthesis; Pyruvate metabolism; Butanoate metabolism
